Pentose phosphate pathway in Brevundimonas naejangsanensis

Class: Carbohydrate degradation. Proteins placed by automatic annotation (unreviewed entries).

Sub-pathway: D-ribose 5-phosphate from D-ribulose 5-phosphate (non-oxidative stage)
Step 1 of 1: ribose-5-phosphate isomerase (EC 5.3.1.6). Genes: rpiA (DA69_05440, A0A172Y4T9), rpiA (D8I30_13340, A0A494RHQ5)
  aldehydo-D-ribose 5-phosphate = D-ribulose 5-phosphate [RHEA:14657]

Sub-pathway: D-glyceraldehyde 3-phosphate and beta-D-fructose 6-phosphate from D-ribose 5-phosphate and D-xylulose 5-phosphate (non-oxidative stage)
Step 2 of 3: transaldolase (EC 2.2.1.2). Genes: tal (DA69_11085, A0A172Y889), fsa (D8I30_03910, A0A494RKP9)
  D-sedoheptulose 7-phosphate + D-glyceraldehyde 3-phosphate = D-erythrose 4-phosphate + beta-D-fructose 6-phosphate [RHEA:17053]

Sub-pathway: D-ribulose 5-phosphate from D-glucose 6-phosphate (oxidative stage)
Step 1 of 3: glucose-6-phosphate dehydrogenase (NADP(+)) (EC 1.1.1.49); glucose-6-phosphate dehydrogenase [NAD(P)(+)] (EC 1.1.1.363). Genes: zwf (DA69_10340, A0A172Y7V8), zwf (D8I30_07085, A0A494RFF8)
  D-glucose 6-phosphate + NADP(+) = 6-phospho-D-glucono-1,5-lactone + NADPH + H(+) [RHEA:15841]
Step 2 of 3: 6-phosphogluconolactonase (EC 3.1.1.31). Genes: pgl (DA69_10345, A0A172Y7I8), pgl (D8I30_07080, A0A494RK99)
  6-phospho-D-glucono-1,5-lactone + H2O = 6-phospho-D-gluconate + H(+) [RHEA:12556]
